Pathway: Glycine, serine and threonine metabolism - Aspergillus oryzae
KEGG pathway aor00260
Organism: Aspergillus oryzae (Eukaryotes > Fungi > Ascomycetes > Eurotiomycetes)
Genes are placed on KEGG's reference pathway by orthology. The organism may not use every step.
Class: Metabolism > Amino acid metabolism

Serine is derived from 3-phospho-D-glycerate, an intermediate of glycolysis, and glycine is derived from serine. Threonine is an essential amino acid, which animals cannot synthesize. In bacteria and plants, threonine is derived from aspartate.

Threonine biosynthesis, aspartate => homoserine => threonine (module M00018, complete in this genome)
1) L-Aspartate => 4-Phospho-L-aspartate. ATP + L-Aspartate <=> ADP + 4-Phospho-L-aspartate (R00480, EC 2.7.2.4). Catalysed by aspartate kinase: unnamed protein product (AO090009000702).
2) 4-Phospho-L-aspartate => L-Aspartate 4-semialdehyde. L-Aspartate 4-semialdehyde + Orthophosphate + NADP+ <=> 4-Phospho-L-aspartate + NADPH + H+ (R02291, EC 1.2.1.11). Catalysed by aspartate-semialdehyde dehydrogenase: unnamed protein product (AO090020000314).
3) L-Aspartate 4-semialdehyde <=> L-Homoserine. L-Homoserine + NAD+ <=> L-Aspartate 4-semialdehyde + NADH + H+ (R01773, EC 1.1.1.3). Catalysed by homoserine dehydrogenase: unnamed protein product (AO090003000721), unnamed protein product (AO090009000136). Alternatively: L-Homoserine + NADP+ <=> L-Aspartate 4-semialdehyde + NADPH + H+ (R01775, EC 1.1.1.3). Catalysed by homoserine dehydrogenase: unnamed protein product.
4) L-Homoserine => O-Phospho-L-homoserine. ATP + L-Homoserine <=> ADP + O-Phospho-L-homoserine (R01771, EC 2.7.1.39). Catalysed by homoserine kinase: unnamed protein product (AO090009000682).
5) O-Phospho-L-homoserine => L-Threonine. O-Phospho-L-homoserine + H2O <=> L-Threonine + Orthophosphate (R01466, EC 4.2.3.1). Catalysed by threonine synthase: unnamed protein product (AO090038000224).

Serine biosynthesis, glycerate-3P => serine (module M00020, complete in this genome)
1) 3-Phospho-D-glycerate <=> 3-Phosphonooxypyruvate. 3-Phospho-D-glycerate + NAD+ <=> 3-Phosphonooxypyruvate + NADH + H+ (R01513, EC 1.1.1.95). Catalysed by D-3-phosphoglycerate dehydrogenase / 2-oxoglutarate reductase: unnamed protein product (AO090009000711).
2) 3-Phosphonooxypyruvate <=> O-Phospho-L-serine. O-Phospho-L-serine + 2-Oxoglutarate <=> 3-Phosphonooxypyruvate + L-Glutamate (R04173, EC 2.6.1.52). Catalysed by phosphoserine aminotransferase: unnamed protein product (AO090023000099).
3) O-Phospho-L-serine => L-Serine. O-Phospho-L-serine + H2O <=> L-Serine + Orthophosphate (R00582, EC 3.1.3.3). Catalysed by phosphoserine phosphatase: unnamed protein product (AO090020000345).

Glycine cleavage system (module M00621, complete in this genome)
1) Glycine + Lipoylprotein <=> [Protein]-S8-aminomethyldihydrolipoyllysine + CO2 (R03425, EC 1.4.4.2). Catalysed by glycine cleavage system P protein (glycine dehydrogenase): unnamed protein product (AO090011000351).
2) [Protein]-S8-aminomethyldihydrolipoyllysine + Tetrahydrofolate <=> Dihydrolipoylprotein + 5,10-Methylenetetrahydrofolate + Ammonia (R04125, EC 2.1.2.10). Catalysed by glycine cleavage system T protein (aminomethyltransferase): unnamed protein product (AO090038000338).
3) Dihydrolipoylprotein => Lipoylprotein. Dihydrolipoylprotein + NAD+ <=> Lipoylprotein + NADH + H+ (R03815, EC 1.8.1.4). Catalysed by dihydrolipoyl dehydrogenase: unnamed protein product (AO090011000486).
4) From the substrate of step 2: Glycine + Tetrahydrofolate => Ammonia + 5,10-Methylenetetrahydrofolate. Glycine + Tetrahydrofolate + NAD+ <=> 5,10-Methylenetetrahydrofolate + Ammonia + CO2 + NADH + H+ (R01221, EC 1.4.1.27). Catalysed by glycine cleavage system P protein (glycine dehydrogenase): unnamed protein product; dihydrolipoyl dehydrogenase: unnamed protein product; glycine cleavage system T protein (aminomethyltransferase): unnamed protein product; glycine cleavage system H protein: unnamed protein product (AO090001000337).

Cysteine biosynthesis, homocysteine + serine => cysteine (module M00338, complete in this genome)
1) L-Serine + L-Homocysteine => L-Cystathionine. L-Serine + L-Homocysteine <=> L-Cystathionine + H2O (R01290, EC 4.2.1.22). Catalysed by cystathionine beta-synthase: unnamed protein product (AO090011000931).
2) L-Cystathionine <=> L-Cysteine. L-Cystathionine + H2O <=> L-Cysteine + Ammonia + 2-Oxobutanoate (R01001, EC 4.4.1.1). Catalysed by cystathionine gamma-lyase: unnamed protein product (AO090103000051).

Betaine degradation, bacteria, betaine => pyruvate (module M00975, partly present)
1) Betaine => N,N-Dimethylglycine. Reaction R13016. No gene is listed for this step.
2) N,N-Dimethylglycine => Sarcosine. N,N-Dimethylglycine + Tetrahydrofolate + Oxygen <=> Sarcosine + 5,10-Methylenetetrahydrofolate + Hydrogen peroxide (R01564, EC 1.5.3.10). Catalysed by dimethylglycine oxidase: unnamed protein product (AO090023000142).
3) Sarcosine => Glycine. Sarcosine + H2O + Oxygen <=> Glycine + Formaldehyde + Hydrogen peroxide (R00610, EC 1.5.3.1). Catalysed by sarcosine oxidase / L-pipecolate oxidase: unnamed protein product (AO090001000230), unnamed protein product (AO090003000547), unnamed protein product (AO090005000038), unnamed protein product (AO090011000473), unnamed protein product (AO090026000204), unnamed protein product (AO090102000313), unnamed protein product (AO090138000040).
4) Glycine <=> L-Serine. 5,10-Methylenetetrahydrofolate + Glycine + H2O <=> Tetrahydrofolate + L-Serine (R00945, EC 2.1.2.1). Catalysed by glycine hydroxymethyltransferase: unnamed protein product (AO090005001302), unnamed protein product (AO090011000915).
5) L-Serine => Pyruvate. L-Serine <=> Pyruvate + Ammonia (R00220, EC 4.3.1.17, 4.3.1.19). Catalysed by threonine dehydratase: unnamed protein product (AO090023000756), unnamed protein product (AO090103000289), unnamed protein product (AO090701000582); L-serine/L-threonine ammonia-lyase: unnamed protein product (AO090009000342), unnamed protein product (AO090023000790).

Further reactions
* Betaine aldehyde => Betaine. Betaine aldehyde + NAD+ + H2O <=> Betaine + NADH + 2 H+ (R02565, EC 1.2.1.8). Catalysed by betaine-aldehyde dehydrogenase: unnamed protein product (AO090103000021).
* Betaine aldehyde => Betaine. Betaine aldehyde + NADP+ + H2O <=> Betaine + NADPH + 2 H+ (R02566, EC 1.2.1.8). Catalysed by betaine-aldehyde dehydrogenase: unnamed protein product.
* L-Threonine <=> Glycine. L-Threonine <=> Glycine + Acetaldehyde (R00751, EC 4.1.2.48). Catalysed by threonine aldolase: unnamed protein product (AO090005000497), unnamed protein product (AO090012000408).
* Glycine => Glyoxylate. Glycine + H2O + Oxygen <=> Glyoxylate + Ammonia + Hydrogen peroxide (R00366, EC 1.4.3.3). Catalysed by D-amino-acid oxidase: unnamed protein product (AO090005000932), unnamed protein product (AO090012000898), unnamed protein product (AO090026000714), unnamed protein product (AO090113000084).
* Aminoacetone => Methylglyoxal. Aminoacetone + H2O + Oxygen <=> Methylglyoxal + Ammonia + Hydrogen peroxide (R02529, EC 1.4.3.21, 1.4.3.4). Catalysed by monoamine oxidase: unnamed protein product (AO090023000744), unnamed protein product (AO090103000118), unnamed protein product (AO090113000186); primary-amine oxidase: unnamed protein product (AO090003000356), unnamed protein product (AO090005000103), unnamed protein product (AO090011000229), unnamed protein product (AO090103000401), unnamed protein product (AO090138000079), unnamed protein product (AO090701000307), unnamed protein product (AO090701000490).
* Glycine <=> Glyoxylate. Glycine + 2-Oxoglutarate <=> Glyoxylate + L-Glutamate (R00372, EC 2.6.1.44). Catalysed by alanine-glyoxylate transaminase / serine-glyoxylate transaminase / serine-pyruvate transaminase: unnamed protein product (AO090012000926).
* Glycine => 5-Aminolevulinate. Succinyl-CoA + Glycine <=> 5-Aminolevulinate + CoA + CO2 (R00830, EC 2.3.1.37). Catalysed by 5-aminolevulinate synthase: unnamed protein product (AO090009000630).
* Glycine <=> L-Allothreonine. L-Allothreonine <=> Glycine + Acetaldehyde (R06171, EC 4.1.2.48). Catalysed by threonine aldolase: unnamed protein product.
* L-Allothreonine => L-2-Amino-3-oxobutanoic acid. L-Allothreonine + NADP+ <=> L-2-Amino-3-oxobutanoic acid + NADPH + H+ (R10851, EC 1.1.1.381). Catalysed by 3-hydroxy acid dehydrogenase / malonic semialdehyde reductase: unnamed protein product (AO090026000725), unnamed protein product (AO090124000026).
* L-Threonine => 2-Oxobutanoate. L-Threonine <=> 2-Oxobutanoate + Ammonia (R00996, EC 4.3.1.19). Catalysed by threonine dehydratase: unnamed protein product; L-serine/L-threonine ammonia-lyase: unnamed protein product.
* L-Serine <=> Hydroxypyruvate. L-Serine + Pyruvate <=> Hydroxypyruvate + L-Alanine (R00585, EC 2.6.1.51). Catalysed by alanine-glyoxylate transaminase / serine-glyoxylate transaminase / serine-pyruvate transaminase: unnamed protein product.
* L-Serine <=> Glycine. L-Serine + Glyoxylate <=> Hydroxypyruvate + Glycine (R00588, EC 2.6.1.45). Catalysed by alanine-glyoxylate transaminase / serine-glyoxylate transaminase / serine-pyruvate transaminase: unnamed protein product.
* L-Serine => L-Cysteine. L-Serine + Hydrogen sulfide <=> L-Cysteine + H2O (R00891, EC 4.2.1.22). Catalysed by cystathionine beta-synthase: unnamed protein product.
* L-Serine => Phosphatidylserine. CDP-diacylglycerol + L-Serine <=> CMP + Phosphatidylserine (R01800, EC 2.7.8.8). Catalysed by CDP-diacylglycerol---serine O-phosphatidyltransferase: unnamed protein product (AO090009000203).
* L-Serine => L-Tryptophan. L-Serine + Indoleglycerol phosphate <=> L-Tryptophan + D-Glyceraldehyde 3-phosphate + H2O (R02722, EC 4.2.1.20). Catalysed by tryptophan synthase: unnamed protein product (AO090005001315), unnamed protein product (AO090023000874), unnamed protein product (AO090026000284); tryptophan synthase beta chain: unnamed protein product (AO090010000231).
* D-Glycerate => 3-Phospho-D-glycerate. ATP + D-Glycerate <=> ADP + 3-Phospho-D-glycerate (R01514, EC 2.7.1.31). Catalysed by D-glycerate 3-kinase: unnamed protein product (AO090011000325).
* 2-Phospho-D-glycerate <=> 3-Phospho-D-glycerate (R01518, EC 5.4.2.12). Catalysed by 2,3-bisphosphoglycerate-independent phosphoglycerate mutase: unnamed protein product (AO090005001300).

Compounds on the reference map, across all species
CO2; Ammonia; Pyruvate; Glycine; Glyoxylate; L-Aspartate; L-Serine; L-Tryptophan; L-Cysteine; Tetrahydrofolate; 2-Oxobutanoate; Choline; 5,10-Methylenetetrahydrofolate; Hydroxypyruvate; L-Threonine; 3-Phospho-D-glycerate; Sarcosine; D-Glycerate; L-Homoserine; Creatine; 5-Aminolevulinate; L-Aspartate 4-semialdehyde; Methylglyoxal; Betaine aldehyde; Guanidinoacetate; 2-Phospho-D-glycerate; Betaine; D-Serine; 1,3-Diaminopropane; O-Phospho-L-serine; N,N-Dimethylglycine; O-Phospho-L-homoserine; [Protein]-S8-aminomethyldihydrolipoyllysine; Aminoacetone; Lipoylprotein; L-Cystathionine; Phosphatidylserine; Dihydrolipoylprotein; 4-Phospho-L-aspartate; (R)-1-Aminopropan-2-ol; 3-Phosphonooxypyruvate; L-2,4-Diaminobutanoate; L-2-Amino-3-oxobutanoic acid; L-Allothreonine; Ectoine; N(gamma)-Acetyldiaminobutyrate; 5-Hydroxyectoine; N(alpha)-Acetyl-L-2,4-diaminobutyrate; (2S,3S)-2-Acetamido-3-hydroxy-4-aminobutyrate; 4-Amino-L-allothreonine

Modules complete in this genome
* Serine biosynthesis, glycerate-3P => serine (M00020)
* Cysteine biosynthesis, homocysteine + serine => cysteine (M00338)
* Threonine biosynthesis, aspartate => homoserine => threonine (M00018)
* Glycine cleavage system (M00621)

Related pathways
* Glycolysis / Gluconeogenesis; Citrate cycle (TCA cycle); Purine metabolism; Alanine, aspartate and glutamate metabolism; Cysteine and methionine metabolism; Valine, leucine and isoleucine biosynthesis; Lysine biosynthesis; Arginine and proline metabolism; Cyanoamino acid metabolism; D-Amino acid metabolism; Glycerophospholipid metabolism; Sphingolipid metabolism; Pyruvate metabolism; Glyoxylate and dicarboxylate metabolism; Propanoate metabolism; Methane metabolism; Porphyrin metabolism; Sulfur metabolism
